Metabolic network rhea_BRADU of Bradyrhizobium diazoefficiens (strain JCM 10833 / BCRC 13528 / IAM 13628 / NBRC 14792 / USDA 110): one group of reactions.

- ornithine carbamoyltransferase: carbamoyl phosphate + L-ornithine <=> H(+) + L-citrulline + phosphate [generic compartment 1]. Genes: argF
- methanethiol S-methyltransferase: S-adenosyl-L-homocysteine + H(+) + dimethyl sulfide <=> S-adenosyl-L-methionine + methanethiol [generic compartment 1]. Genes: blr1218 or mddA
- 5-methyltetrahydropteroyltriglutamate--homocysteine S-methyltransferase: tetrahydropteroyltri-L-glutamate + L-methionine <=> L-homocysteine + 5-methyltetrahydropteroyltri-L-glutamate [generic compartment 1]. Genes: metE
- methylenetetrahydrofolate--tRNA-(uracil(54)-C(5))-methyltransferase [NAD(P)H-oxidizing]: 5-methyluridine(54) in tRNA + (6S)-5,6,7,8-tetrahydrofolate + NAD(+) <=> uridine(54) in tRNA + NADH + (6R)-5,10-methylene-5,6,7,8-tetrahydrofolate [generic compartment 1]. Genes: trmFO
- 16S rRNA (adenine(1518)-N(6)/adenine(1519)-N(6))-dimethyltransferase: adenosine(1518)/adenosine(1519) in 16S rRNA + 4 S-adenosyl-L-methionine <=> N(6)-dimethyladenosine(1518)/N(6)-dimethyladenosine(1519) in 16S rRNA + 4 S-adenosyl-L-homocysteine [generic compartment 1]. Genes: rsmA
- methionyl-tRNA formyltransferase: N-formyl-L-methionyl-tRNA(fMet) + (6S)-5,6,7,8-tetrahydrofolate <=> L-methionyl-tRNA(fMet) + (6R)-10-formyltetrahydrofolate [generic compartment 1]. Genes: fmt
- 2-methoxy-6-polyprenyl-1,4-benzoquinol methylase: a 2-methoxy-6-(all-trans-polyprenyl)benzene-1,4-diol + S-adenosyl-L-methionine <=> a 5-methoxy-2-methyl-3-(all-trans-polyprenyl)benzene-1,4-diol + S-adenosyl-L-homocysteine [generic compartment 1]. Genes: ubiE
- 2-polyprenyl-6-hydroxyphenol methylase: a 3-(all-trans-polyprenyl)benzene-1,2-diol + S-adenosyl-L-methionine <=> a 2-methoxy-6-(all-trans-polyprenyl)phenol + S-adenosyl-L-homocysteine [generic compartment 1]. Genes: bll0214
- tRNA (guanine(37)-N(1))-methyltransferase: guanosine(37) in tRNA + S-adenosyl-L-methionine <=> N(1)-methylguanosine(37) in tRNA + S-adenosyl-L-homocysteine [generic compartment 1]. Genes: trmD
- demethylmenaquinone methyltransferase: a menaquinol + S-adenosyl-L-homocysteine <=> a 2-demethylmenaquinol + S-adenosyl-L-methionine [generic compartment 1]. Genes: ubiE
- tRNA (guanine(46)-N(7))-methyltransferase: N(7)-methylguanosine(46) in tRNA + S-adenosyl-L-homocysteine <=> guanosine(46) in tRNA + S-adenosyl-L-methionine [generic compartment 1]. Genes: AAV28_RS00790
- 23S rRNA (uridine(2552)-2'-O)-methyltransferase: uridine(2552) in 23S rRNA + S-adenosyl-L-methionine <=> 2'-O-methyluridine(2552) in 23S rRNA + S-adenosyl-L-homocysteine [generic compartment 1]. Genes: AAV28_RS16355
- 16S rRNA (guanine(527)-N(7))-methyltransferase: guanosine(527) in 16S rRNA + S-adenosyl-L-methionine <=> N(7)-methylguanosine(527) in 16S rRNA + S-adenosyl-L-homocysteine [generic compartment 1]. Genes: bll0632
- 23S rRNA (pseudouridine(1915)-N(3))-methyltransferase: pseudouridine(1915) in 23S rRNA + S-adenosyl-L-methionine <=> N(3)-methylpseudouridine(1915) in 23S rRNA + S-adenosyl-L-homocysteine [generic compartment 1]. Genes: rlmH
- peptide chain release factor N(5)-glutamine methyltransferase: L-glutaminyl-[peptide chain release factor] + S-adenosyl-L-methionine <=> N(5)-methyl-L-glutaminyl-[peptide chain release factor] + S-adenosyl-L-homocysteine [generic compartment 1]. Genes: prmC
- 23S rRNA (adenine(2503)-C(2))-methyltransferase: 2 oxidized [2Fe-2S]-[ferredoxin] + 2-methyladenosine(2503) in 23S rRNA + S-adenosyl-L-homocysteine + 5'-deoxyadenosine + L-methionine <=> 2 reduced [2Fe-2S]-[ferredoxin] + adenosine(2503) in 23S rRNA + 2 S-adenosyl-L-methionine [generic compartment 1]. Genes: rlmN
- 16S rRNA (cytosine(1402)-N(4))-methyltransferase: cytidine(1402) in 16S rRNA + S-adenosyl-L-methionine <=> N(4)-methylcytidine(1402) in 16S rRNA + S-adenosyl-L-homocysteine [generic compartment 1]. Genes: rsmH
- 23S rRNA (adenine(2503)-C(2))-methyltransferase: 2 oxidized [2Fe-2S]-[ferredoxin] + 2-methyladenosine(37) in tRNA + S-adenosyl-L-homocysteine + 5'-deoxyadenosine + L-methionine <=> 2 reduced [2Fe-2S]-[ferredoxin] + adenosine(37) in tRNA + 2 S-adenosyl-L-methionine [generic compartment 1]. Genes: rlmN
- 3-demethylubiquinol 3-O-methyltransferase: a 3-demethylubiquinol + S-adenosyl-L-methionine <=> a ubiquinol + S-adenosyl-L-homocysteine [generic compartment 1]. Genes: bll0214
- ribosomal protein uL3 N(5)-glutamine methyltransferase: L-glutaminyl-[ribosomal protein uL3] + S-adenosyl-L-methionine <=> N(5)-methyl-L-glutaminyl-[ribosomal protein uL3] + S-adenosyl-L-homocysteine [generic compartment 1]. Genes: prmB
- acetyl-CoA carboxytransferase: N(6)-biotinyl-L-lysyl-[protein] + malonyl-CoA <=> N(6)-carboxybiotinyl-L-lysyl-[protein] + acetyl-CoA [generic compartment 1]. Genes: accD
- methylenetetrahydrofolate--tRNA-(uracil(54)-C(5))-methyltransferase [NAD(P)H-oxidizing]: 5-methyluridine(54) in tRNA + (6S)-5,6,7,8-tetrahydrofolate + NADP(+) <=> uridine(54) in tRNA + (6R)-5,10-methylene-5,6,7,8-tetrahydrofolate + NADPH [generic compartment 1]. Genes: trmFO
- glycine hydroxymethyltransferase: (6S)-5,6,7,8-tetrahydrofolate + L-serine <=> (6R)-5,10-methylene-5,6,7,8-tetrahydrofolate + glycine + H2O [generic compartment 1]. Genes: glyA
- 3-methyl-2-oxobutanoate hydroxymethyltransferase: (6S)-5,6,7,8-tetrahydrofolate + 2-dehydropantoate <=> (6R)-5,10-methylene-5,6,7,8-tetrahydrofolate + 3-methyl-2-oxobutanoate + H2O [generic compartment 1]. Genes: blr1626 or blr2101 or panB
- thymidylate synthase: (6R)-5,10-methylene-5,6,7,8-tetrahydrofolate + dUMP <=> dTMP + 7,8-dihydrofolate [generic compartment 1]. Genes: AAV28_RS29505
- phosphoribosylaminoimidazolecarboxamide formyltransferase: 5-amino-1-(5-phospho-beta-D-ribosyl)imidazole-4-carboxamide + (6R)-10-formyltetrahydrofolate <=> (6S)-5,6,7,8-tetrahydrofolate + 5-formamido-1-(5-phospho-D-ribosyl)imidazole-4-carboxamide [generic compartment 1]. Genes: purH
- aspartate carbamoyltransferase: L-aspartate + carbamoyl phosphate <=> N-carbamoyl-L-aspartate + H(+) + phosphate [generic compartment 1]. Genes: AAV28_RS22285

Group: Transferases: transferring one-carbon groups (EC 2.1)
